A KEGG organism pathway
Organism: Malaciobacter marinus (Prokaryotes > Bacteria > Campylobacterota > Malaciobacter)
Projected from a reference pathway through KEGG orthologs, so not all of it need apply to this organism.

[Reaction sequence 1]
Step 1: GTP => Formamidopyrimidine nucleoside triphosphate. GTP + H2O <=> Formamidopyrimidine nucleoside triphosphate (R00428, EC 3.5.4.16). Catalysed by GTP cyclohydrolase IA: folE (AMRN_2111); GTP cyclohydrolase I: AMRN_2279.
Step 2: Formamidopyrimidine nucleoside triphosphate => 2,5-Diaminopyrimidine nucleoside triphosphate. Formamidopyrimidine nucleoside triphosphate + H2O <=> 2,5-Diaminopyrimidine nucleoside triphosphate + Formate (R05046, EC 3.5.4.16). Catalysed by GTP cyclohydrolase IA: folE; GTP cyclohydrolase I: AMRN_2279.
Step 3: 2,5-Diaminopyrimidine nucleoside triphosphate <=> 2,5-Diamino-6-(5'-triphosphoryl-3',4'-trihydroxy-2'-oxopentyl)-amino-4-oxopyrimidine (R05048, EC 3.5.4.16). Catalysed by GTP cyclohydrolase IA: folE; GTP cyclohydrolase I: AMRN_2279.
Step 4: 2,5-Diamino-6-(5'-triphosphoryl-3',4'-trihydroxy-2'-oxopentyl)-amino-4-oxopyrimidine => 7,8-Dihydroneopterin 3'-triphosphate. 7,8-Dihydroneopterin 3'-triphosphate + H2O <=> 2,5-Diamino-6-(5'-triphosphoryl-3',4'-trihydroxy-2'-oxopentyl)-amino-4-oxopyrimidine (R04639, EC 3.5.4.16). Catalysed by GTP cyclohydrolase IA: folE; GTP cyclohydrolase I: AMRN_2279.
Step 5: 7,8-Dihydroneopterin 3'-triphosphate => 6-Carboxy-5,6,7,8-tetrahydropterin. 7,8-Dihydroneopterin 3'-triphosphate + H2O <=> 6-Carboxy-5,6,7,8-tetrahydropterin + Acetaldehyde + Triphosphate (R09959, EC 4.1.2.50). Catalysed by 6-pyruvoyltetrahydropterin/6-carboxytetrahydropterin synthase: queD (AMRN_0384).
Step 6: 6-Carboxy-5,6,7,8-tetrahydropterin => 7-Carboxy-7-carbaguanine. 6-Carboxy-5,6,7,8-tetrahydropterin <=> 7-Carboxy-7-carbaguanine + Ammonia (R10002, EC 4.3.99.3). Catalysed by 7-carboxy-7-deazaguanine synthase: queE (AMRN_0383).
Step 7: 7-Carboxy-7-carbaguanine => 7-Cyano-7-carbaguanine. 2 ATP + Ammonia + 7-Carboxy-7-carbaguanine <=> 2 AMP + 2 Diphosphate + 7-Cyano-7-carbaguanine (R09978, EC 6.3.4.20). Catalysed by 7-cyano-7-deazaguanine synthase: queC (AMRN_0385).
Step 8: 7-Cyano-7-carbaguanine => 7-Aminomethyl-7-carbaguanine. 7-Aminomethyl-7-carbaguanine + 2 NADP+ <=> 7-Cyano-7-carbaguanine + 2 NADPH + 2 H+ (R07605, EC 1.7.1.13). Catalysed by 7-cyano-7-deazaguanine reductase: queF (AMRN_0009).

[Reaction sequence 2]
Step 1: GTP => (8S)-3',8-Cyclo-7,8-dihydroguanosine 5'-triphosphate. GTP + S-Adenosyl-L-methionine + Reduced acceptor <=> (8S)-3',8-Cyclo-7,8-dihydroguanosine 5'-triphosphate + 5'-Deoxyadenosine + L-Methionine + Acceptor (R09394, EC 4.1.99.22). Catalysed by GTP 3',8-cyclase: moaA (AMRN_0481).
Step 2: (8S)-3',8-Cyclo-7,8-dihydroguanosine 5'-triphosphate => Precursor Z. (8S)-3',8-Cyclo-7,8-dihydroguanosine 5'-triphosphate + H2O <=> Precursor Z + Diphosphate (R11372, EC 4.6.1.17). Catalysed by cyclic pyranopterin monophosphate synthase: moaC (AMRN_2755).
Step 3: Precursor Z => Molybdopterin. Precursor Z + 2 Thiocarboxy-[sulfur-carrier protein] <=> Molybdopterin + 2 Sulfur-carrier protein (R09395, EC 2.8.1.12). Catalysed by molybdopterin synthase catalytic subunit: moaE (AMRN_2343).
Step 4: Molybdopterin => Adenylated molybdopterin. ATP + Molybdopterin <=> Diphosphate + Adenylated molybdopterin (R09726, EC 2.7.7.75). Catalysed by molybdopterin adenylyltransferase: mogA (AMRN_1211).
Step 5: Adenylated molybdopterin => Molybdoenzyme molybdenum cofactor. Adenylated molybdopterin + Molybdate <=> Molybdoenzyme molybdenum cofactor + AMP + H2O (R09735, EC 2.10.1.1). Catalysed by molybdopterin molybdotransferase: moeA1 (AMRN_0386), moeA2 (AMRN_1474), moeA3 (AMRN_1979).

[Reaction sequence 3 (genes listed for only part of it)]
Step 1: GTP => Formamidopyrimidine nucleoside triphosphate. Reaction R00428 (folE, AMRN_2279), as in step 1 of reaction sequence 1.
Step 2: Formamidopyrimidine nucleoside triphosphate => 2,5-Diaminopyrimidine nucleoside triphosphate. Reaction R05046 (folE, AMRN_2279), as in step 2 of reaction sequence 1.
Step 3: 2,5-Diaminopyrimidine nucleoside triphosphate => 2,5-Diamino-6-(5'-triphosphoryl-3',4'-trihydroxy-2'-oxopentyl)-amino-4-oxopyrimidine. Reaction R05048 (folE, AMRN_2279), as in step 3 of reaction sequence 1.
Step 4: 2,5-Diamino-6-(5'-triphosphoryl-3',4'-trihydroxy-2'-oxopentyl)-amino-4-oxopyrimidine => 7,8-Dihydroneopterin 3'-triphosphate. Reaction R04639 (folE, AMRN_2279), as in step 4 of reaction sequence 1.
Step 5: 7,8-Dihydroneopterin 3'-triphosphate => Dihydroneopterin phosphate. Reaction R04638. No gene is listed for this step.
Step 6: Dihydroneopterin phosphate => 7,8-Dihydroneopterin. Reaction R04621. No gene is listed for this step.
Step 7: 7,8-Dihydroneopterin => 6-(Hydroxymethyl)-7,8-dihydropterin. 7,8-Dihydroneopterin <=> Glycolaldehyde + 6-(Hydroxymethyl)-7,8-dihydropterin (R03504, EC 4.1.2.25). Catalysed by 7,8-dihydroneopterin aldolase/epimerase/oxygenase: folB (AMRN_0345).
Step 8: 6-(Hydroxymethyl)-7,8-dihydropterin => 6-Hydroxymethyl-7,8-dihydropterin diphosphate. ATP + 6-(Hydroxymethyl)-7,8-dihydropterin <=> AMP + 6-Hydroxymethyl-7,8-dihydropterin diphosphate (R03503, EC 2.7.6.3). Catalysed by 2-amino-4-hydroxy-6-hydroxymethyldihydropteridine diphosphokinase: folK (AMRN_0619).
Step 9: From the product of step 7: 6-(Hydroxymethyl)-7,8-dihydropterin => Dihydropteroate. 6-(Hydroxymethyl)-7,8-dihydropterin + 4-Aminobenzoate <=> Dihydropteroate + H2O (R03066, EC 2.5.1.15). Catalysed by dihydropteroate synthase: folP (AMRN_1380).
Step 10: From the product of step 8: 6-Hydroxymethyl-7,8-dihydropterin diphosphate => Dihydropteroate. 6-Hydroxymethyl-7,8-dihydropterin diphosphate + 4-Aminobenzoate <=> Diphosphate + Dihydropteroate (R03067, EC 2.5.1.15). Catalysed by dihydropteroate synthase: folP.
Step 11: Dihydropteroate => Dihydrofolate. ATP + Dihydropteroate + L-Glutamate <=> ADP + Orthophosphate + Dihydrofolate (R02237, EC 6.3.2.12, 6.3.2.17). Catalysed by dihydrofolate synthase / folylpolyglutamate synthase: folC (AMRN_0525).
Step 12: Dihydrofolate <=> Tetrahydrofolate. Tetrahydrofolate + NAD+ <=> Dihydrofolate + NADH + H+ (R00936, EC 1.5.1.3). Catalysed by dihydrofolate reductase: folA (AMRN_2413). Alternatively: Tetrahydrofolate + NADP+ <=> Dihydrofolate + NADPH + H+ (R00939, EC 1.5.1.3). Catalysed by dihydrofolate reductase: folA.

[Further reactions]
- GTP => 2,5-Diamino-6-(5-phospho-D-ribosylamino)pyrimidin-4(3H)-one. GTP + 4 H2O <=> Formate + 2,5-Diamino-6-(5-phospho-D-ribosylamino)pyrimidin-4(3H)-one + 2 Orthophosphate (R00425, EC 3.5.4.25). Catalysed by GTP cyclohydrolase II: ribA1 (AMRN_1349), ribA2 (AMRN_2018), ribA3 (AMRN_2732); 3,4-dihydroxy 2-butanone 4-phosphate synthase / GTP cyclohydrolase II: ribAB (AMRN_1361).
- 7,8-Dihydroneopterin 3'-triphosphate => 6-Pyruvoyltetrahydropterin. 7,8-Dihydroneopterin 3'-triphosphate <=> 6-Pyruvoyltetrahydropterin + Triphosphate (R04286, EC 4.2.3.12). Catalysed by 6-pyruvoyltetrahydropterin/6-carboxytetrahydropterin synthase: queD.
- 7,8-Dihydroneopterin => 7,8-Dihydroxanthopterin. 7,8-Dihydroneopterin + Oxygen <=> 7,8-Dihydroxanthopterin + Formate + Glycolaldehyde (R11037, EC 1.13.11.81). Catalysed by 7,8-dihydroneopterin aldolase/epimerase/oxygenase: folB.
- 7,8-Dihydroneopterin <=> 7,8-Dihydromonapterin (R11073, EC 5.1.99.8). Catalysed by 7,8-dihydroneopterin aldolase/epimerase/oxygenase: folB.
- Dihydrofolate <=> Folate. Dihydrofolate + NAD+ <=> Folate + NADH + H+ (R02235, EC 1.5.1.3). Catalysed by dihydrofolate reductase: folA.
- Folate => Tetrahydrofolate. Tetrahydrofolate + 2 NAD+ <=> Folate + 2 NADH + 2 H+ (R00937, EC 1.5.1.3). Catalysed by dihydrofolate reductase: folA.
- Tetrahydrofolate <=> THF-L-glutamate. ATP + Tetrahydrofolate + L-Glutamate <=> ADP + Orthophosphate + THF-L-glutamate (R00942, EC 6.3.2.17). Catalysed by dihydrofolate synthase / folylpolyglutamate synthase: folC.
- Folate => Tetrahydrofolate. Tetrahydrofolate + 2 NADP+ <=> Folate + 2 NADPH + 2 H+ (R00940, EC 1.5.1.3). Catalysed by dihydrofolate reductase: folA.
- Dihydrofolate <=> Folate. Dihydrofolate + NADP+ <=> Folate + NADPH + H+ (R02236, EC 1.5.1.3). Catalysed by dihydrofolate reductase: folA.
- 7,8-Dihydrobiopterin => Tetrahydrobiopterin. Tetrahydrobiopterin + NADP+ <=> 7,8-Dihydrobiopterin + NADPH + H+ (R11765, EC 1.5.1.3). Catalysed by dihydrofolate reductase: folA.
- Molybdoenzyme molybdenum cofactor => Guanylyl molybdenum cofactor. Molybdoenzyme molybdenum cofactor + GTP <=> Guanylyl molybdenum cofactor + Diphosphate (R11581, EC 2.7.7.77). Catalysed by molybdenum cofactor guanylyltransferase: mobA (AMRN_0237).
- Chorismate => 4-Amino-4-deoxychorismate. Chorismate + L-Glutamine <=> 4-Amino-4-deoxychorismate + L-Glutamate (R01716, EC 2.6.1.85). Catalysed by para-aminobenzoate synthetase component I: pabB (AMRN_2451).
- 4-Amino-4-deoxychorismate => 4-Aminobenzoate. 4-Amino-4-deoxychorismate <=> 4-Aminobenzoate + Pyruvate (R05553, EC 4.1.3.38). Catalysed by 4-amino-4-deoxychorismate lyase: AMRN_2448.
- THF-polyglutamate <=> THF-polyglutamate. ATP + THF-polyglutamate(n) + L-Glutamate <=> ADP + Orthophosphate + THF-polyglutamate(n+1) (R04241, EC 6.3.2.17). Catalysed by dihydrofolate synthase / folylpolyglutamate synthase: folC.

[Compounds on the reference map, across all species]
GTP; Tetrahydrofolate; 5-Phospho-alpha-D-ribose 1-diphosphate; 4-Hydroxybenzoate; Chorismate; Glycolaldehyde; Dihydrobiopterin; Tetrahydrobiopterin; Dihydrofolate; Folate; 4-Aminobenzoate; Sepiapterin; Dihydropteroate; 5,6,7,8-Tetrahydromethanopterin; 6-(Hydroxymethyl)-7,8-dihydropterin; 2,5-Diamino-6-(5-phospho-D-ribosylamino)pyrimidin-4(3H)-one; Pyrimidodiazepine; 7,8-Dihydrobiopterin; THF-polyglutamate; 6-Pyruvoyltetrahydropterin; 6-Lactoyl-5,6,7,8-tetrahydropterin; 6-Hydroxymethyl-7,8-dihydropterin diphosphate; 7,8-Dihydroneopterin; 7,8-Dihydroneopterin 3'-triphosphate; Formamidopyrimidine nucleoside triphosphate; 2,5-Diaminopyrimidine nucleoside triphosphate; Molybdopterin; Dihydroneopterin phosphate; Neopterin; 7,8-Dihydromethanopterin; 2,5-Diamino-6-(5'-triphosphoryl-3',4'-trihydroxy-2'-oxopentyl)-amino-4-oxopyrimidine; Biopterin; THF-L-glutamate; 4-Amino-4-deoxychorismate; 4a-Hydroxytetrahydrobiopterin; 7-Cyano-7-carbaguanine; 7-Aminomethyl-7-carbaguanine; Molybdoenzyme molybdenum cofactor; Precursor Z; Tetrahydrosarcinapterin; Adenylated molybdopterin; Guanylyl molybdenum cofactor; 6-Carboxy-5,6,7,8-tetrahydropterin; 7-Carboxy-7-carbaguanine; L-threo-Tetrahydrobiopterin; 4-(beta-D-Ribofuranosyl)aniline 5'-phosphate; N-[(7,8-Dihydropterin-6-yl)methyl]-4-(beta-D-ribofuranosyl)aniline 5'-phosphate; 7,8-Dihydroneopterin 2'-phosphate; 7,8-Dihydroneopterin 2',3'-cyclic phosphate; 5,6,7,8-Tetrahydromonapterin; 7,8-Dihydromonapterin; 7,8-Dihydroxanthopterin; 7,8-Dihydromonapterin 3'-triphosphate; 4-(beta-D-Ribofuranosyl)phenol 5'-phosphate; (8S)-3',8-Cyclo-7,8-dihydroguanosine 5'-triphosphate; Cytidylyl molybdenum cofactor; Thio-molybdenum cofactor; 6-(1'-Hydroxy-2'-oxopropyl)-tetrahydropterin

This pathway is Folate biosynthesis - Malaciobacter marinus.
KEGG pathway amar00790
Class: Metabolism > Metabolism of cofactors and vitamins

[Modules complete in this genome]
- Molybdenum cofactor biosynthesis, GTP => molybdenum cofactor (M00880)
- PreQ1 biosynthesis, GTP => 7-Aminomethyl-7-deazaguanine (M00988)

[Related pathways]
- Purine metabolism; Benzoate degradation; Phenylalanine, tyrosine and tryptophan biosynthesis; One carbon pool by folate; Methane metabolism
